Ubiquinone and other terpenoid-quinone biosynthesis - Trypanosoma cruzi
KEGG pathway tcr00130
Organism: Trypanosoma cruzi (Eukaryotes > Protists > Euglenozoa > Kinetoplasts)
Derived from the reference map by orthology, which does not show that the pathway is active here.
Class: Metabolism > Metabolism of cofactors and vitamins

Ubiquinone (UQ), also called coenzyme Q, and plastoquinone (PQ) are electron carriers in oxidative phosphorylation and photosynthesis, respectively. The quinoid nucleus of ubiquinone is derived from the shikimate pathway; 4-hydroxybenzoate is directly formed from chorismate in bacteria, while it can be formed from either chorismate or tyrosine in yeast. The following biosynthesis of terpenoid moiety involves reactions of prenylation, decarboxylation, and three hydroxylations alternating with three methylations. The order of these reactions are somewhat different between bacteria and yeast. Phylloquinone (vitamin K1), menaquinone (vitamin K2), and tocopherol (vitamin E) are fat-soluble vitamins. Phylloquinone is a compound present in all photosynthetic plants serving as a cofactor for photosystem I-mediated electron transport. Menaquinone is an obligatory component of the electron-transfer pathway in bacteria.

Reactions
- 3-Methoxy-4-hydroxy-5-polyprenylbenzoate => 2-Polyprenyl-6-methoxyphenol. 3-Methoxy-4-hydroxy-5-polyprenylbenzoate <=> 2-Polyprenyl-6-methoxyphenol + CO2 (R08772, EC 4.1.1.130). Catalysed by 4-hydroxy-3-methoxy-5-polyprenylbenzoate decarboxylase: 506753.170, 510357.70.
- 2-Methoxy-6-all-trans-polyprenyl-1,4-benzoquinol => 5-Methoxy-2-methyl-3-(all-trans-polyprenyl)benzene-1,4-diol. S-Adenosyl-L-methionine + 2-Methoxy-6-all-trans-polyprenyl-1,4-benzoquinol <=> S-Adenosyl-L-homocysteine + 5-Methoxy-2-methyl-3-(all-trans-polyprenyl)benzene-1,4-diol (R09737, EC 2.1.1.201). Catalysed by 2-methoxy-6-polyprenyl-1,4-benzoquinol methylase: 503823.160, 510285.60.
- 2-Polyprenyl-3-methyl-6-methoxy-1,4-benzoquinone => 2-Polyprenyl-3-methyl-5-hydroxy-6-methoxy-1,4-benzoquinone. 2-Polyprenyl-3-methyl-6-methoxy-1,4-benzoquinone + NADH + Oxygen <=> 2-Polyprenyl-3-methyl-5-hydroxy-6-methoxy-1,4-benzoquinone + NAD+ + H2O (R13408, EC 1.14.13.253). Catalysed by 3-demethoxyubiquinone 3-hydroxylase (NADH): 508153.170, 508183.10.
- 5-Methoxy-2-methyl-3-(all-trans-polyprenyl)benzene-1,4-diol => 3-Demethylubiquinol. 5-Methoxy-2-methyl-3-(all-trans-polyprenyl)benzene-1,4-diol + Reduced acceptor + Oxygen <=> 3-Demethylubiquinol + Acceptor + H2O (R12067, EC 1.14.99.60). Catalysed by 3-demethoxyubiquinol 3-hydroxylase: 508153.170, 508183.10.
- Vitamin K1 epoxide => Phylloquinone. Phylloquinone + Oxidized dithiothreitol + H2O <=> Vitamin K1 epoxide + Dithiothreitol (R03511, EC 1.17.4.4). Catalysed by vitamin-K-epoxide reductase (warfarin-sensitive): 504741.190.
- Links 2-Polyprenyl-3-methyl-6-methoxy-1,4-benzoquinone and 2-Polyprenyl-3-methyl-5-hydroxy-6-methoxy-1,4-benzoquinone. 2-Polyprenyl-3-methyl-6-methoxy-1,4-benzoquinone + Reduced acceptor + Oxygen <=> 2-Polyprenyl-3-methyl-5-hydroxy-6-methoxy-1,4-benzoquinone + Acceptor + H2O (R08775, EC 1.14.13.-). Catalysed by 3-demethoxyubiquinol 3-hydroxylase: 508153.170, 508183.10.
- 2,3-Epoxymenaquinone => Menaquinone. 2,3-Epoxymenaquinone + Dithiothreitol <=> Menaquinone + Oxidized dithiothreitol + H2O (R09992, EC 1.17.4.4). Catalysed by vitamin-K-epoxide reductase (warfarin-sensitive): 504741.190.
- L-Tyrosine => 3-(4-Hydroxyphenyl)pyruvate. L-Tyrosine + 2-Oxoglutarate <=> 3-(4-Hydroxyphenyl)pyruvate + L-Glutamate (R00734, EC 2.6.1.5). Catalysed by tyrosine aminotransferase: 508535.50, 510187.20, 510187.30, 510187.40, 510187.50, 510187.70, 510795.10, 511461.20.
- 2-Polyprenyl-6-methoxy-1,4-benzoquinone + S-Adenosyl-L-methionine <=> 2-Polyprenyl-3-methyl-6-methoxy-1,4-benzoquinone + S-Adenosyl-L-homocysteine (R08774). Catalysed by 2-methoxy-6-polyprenyl-1,4-benzoquinol methylase: 503823.160, 510285.60.

Compounds on the reference map, across all species
L-Tyrosine; 4-Hydroxybenzoate; p-Coumaroyl-CoA; Chorismate; Geranyl diphosphate; Geranylgeranyl diphosphate; Ubiquinol; trans-Cinnamate; Homogentisate; 4-Coumarate; Menaquinone; Isochorismate; 3-(4-Hydroxyphenyl)pyruvate; Phylloquinone; alpha-Tocopherol; gamma-Tocopherol; 2-Succinylbenzoate; 4-Hydroxybenzoyl-CoA; 2-Succinylbenzoyl-CoA; Phylloquinol; 1,4-Dihydroxy-2-naphthoate; (R)-3-(4-Hydroxyphenyl)lactate; 4-(beta-D-Glucosyloxy)benzoate; all-trans-Nonaprenyl diphosphate; Phytyl diphosphate; 2-Polyprenylphenol; (1R,6R)-6-Hydroxy-2-succinylcyclohexa-2,4-diene-1-carboxylate; Menaquinol; all-trans-Polyprenyl diphosphate; 4-Hydroxy-3-polyprenylbenzoate; Vitamin K1 epoxide; Spirodilactone; Geranylhydroquinone; 2-Phytyl-1,4-naphthoquinone; delta-Tocopherol; beta-Tocopherol; alpha-Tocotrienol; beta-Tocotrienol; gamma-Tocotrienol; delta-Tocotrienol; 1,4-Dihydroxy-2-naphthoyl-CoA; 2-Methyl-6-phytylquinol; 2,3-Dimethyl-5-phytylquinol; 2-Succinyl-5-enolpyruvyl-6-hydroxy-3-cyclohexene-1-carboxylate; Plastoquinol-9; Futalosine; Dehypoxanthine futalosine; Cyclic dehypoxanthine futalosine; 1,4-Dihydroxy-6-naphthoate; Shikonin; 2-Polyprenyl-6-hydroxyphenol; 2-Polyprenyl-6-methoxyphenol; 3,4-Dihydroxy-5-polyprenylbenzoate; 3-Methoxy-4-hydroxy-5-polyprenylbenzoate; 2-Methyl-6-solanyl-1,4-benzoquinol; Geranyl-hydroxybenzoate; 3''-Hydroxy-geranylhydroquinone; Deoxyshikonin; Dihydroechinofuran; Dihydroshikonofuran; Demethylmenaquinol; 2-Methoxy-6-all-trans-polyprenyl-1,4-benzoquinol; 5-Methoxy-2-methyl-3-(all-trans-polyprenyl)benzene-1,4-diol; 2,3-Epoxymenaquinone; 6-Geranylgeranyl-2-methylbenzene-1,4-diol; 6-Geranylgeranyl-2,3-dimethylbenzene-1,4-diol; 3-[(1-Carboxyvinyl)oxy]benzoate; 6-Amino-6-deoxyfutalosine; Demethylphylloquinol; 3-Demethylubiquinol; 2-Carboxy-1,4-naphthoquinone

Related pathways
- Oxidative phosphorylation; Phenylalanine, tyrosine and tryptophan biosynthesis; Terpenoid backbone biosynthesis
